MapMan bin: Coenzyme metabolism > iron-sulfur cluster assembly machinery > cytosolic CIA system > assembly phase > electron donor complex
Species: Glycine max
Database: MapMan bin assignment (PLAZA 5.0)
Identifier: 7.11.3.1.1
Parent bin: Coenzyme metabolism > iron-sulfur cluster assembly machinery > cytosolic CIA system > assembly phase
Child terms with annotated genes: Coenzyme metabolism > iron-sulfur cluster assembly machinery > cytosolic CIA system > assembly phase > electron donor complex > component DRE2 (3); Coenzyme metabolism > iron-sulfur cluster assembly machinery > cytosolic CIA system > assembly phase > electron donor complex > component TAH18 (1)

Coenzyme metabolism > iron-sulfur cluster assembly machinery > cytosolic CIA system > assembly phase > electron donor complex > component DRE2 (3):
- Glyma.11G103000
- LOC100802432 (anamorsin homolog)
- LOC121174486 (anamorsin homolog)

Coenzyme metabolism > iron-sulfur cluster assembly machinery > cytosolic CIA system > assembly phase > electron donor complex > component TAH18 (1):
- LOC100811073 (NADPH-dependent diflavin oxidoreductase 1)
